A KEGG organism pathway
Organism: Micromonospora chalcea (Prokaryotes > Bacteria > Actinomycetota > Micromonospora)
The steps and any description are KEGG's general ones. This genome's genes are matched to them by orthology.

[Reactions]
Propanoyl-CoA <=> Propenoyl-CoA. Propanoyl-CoA + Oxygen <=> Propenoyl-CoA + Hydrogen peroxide (R12356, EC 1.3.3.6). Catalysed by acyl-CoA oxidase: PVK74_09390.
Propenoyl-CoA <=> 3-Hydroxypropionyl-CoA. 3-Hydroxypropionyl-CoA <=> Propenoyl-CoA + H2O (R03045, EC 4.2.1.17). Catalysed by enoyl-CoA hydratase: PVK74_27470.
3-Oxopropanoate => Acetyl-CoA. 3-Oxopropanoate + CoA + NAD+ <=> Acetyl-CoA + CO2 + NADH + H+ (R00705, EC 1.2.1.18, 1.2.1.27). Catalysed by malonate-semialdehyde dehydrogenase (acetylating) / methylmalonate-semialdehyde dehydrogenase: PVK74_15640.
3-Oxopropanoate => Acetyl-CoA. 3-Oxopropanoate + CoA + NADP+ <=> Acetyl-CoA + CO2 + NADPH + H+ (R00706, EC 1.2.1.18). Catalysed by malonate-semialdehyde dehydrogenase (acetylating) / methylmalonate-semialdehyde dehydrogenase: PVK74_15640.
beta-Alanine <=> 3-Oxopropanoate. beta-Alanine + 2-Oxoglutarate <=> 3-Oxopropanoate + L-Glutamate (R00908, EC 2.6.1.19, 2.6.1.55). Catalysed by 4-aminobutyrate aminotransferase: PVK74_11140; 4-aminobutyrate aminotransferase / (S)-3-amino-2-methylpropionate transaminase / 5-aminovalerate transaminase: gabT (PVK74_26180); taurine---2-oxoglutarate transaminase: PVK74_15645.
beta-Alanine => Pantothenate. ATP + (R)-Pantoate + beta-Alanine <=> AMP + Diphosphate + Pantothenate (R02473, EC 6.3.2.1). Catalysed by pantoate--beta-alanine ligase: panC (PVK74_19430).
L-Aspartate => beta-Alanine. L-Aspartate <=> beta-Alanine + CO2 (R00489, EC 4.1.1.11). Catalysed by aspartate 1-decarboxylase: PVK74_19425.
3-Ureidopropionate <=> beta-Alanine. 3-Ureidopropionate + H2O <=> beta-Alanine + CO2 + Ammonia (R00905, EC 3.5.1.6). Catalysed by beta-ureidopropionase / N-carbamoyl-L-amino-acid hydrolase: PVK74_27080.
3-Aminopropanal => beta-Alanine. 3-Aminopropanal + NAD+ + H2O <=> beta-Alanine + NADH + H+ (R00904, EC 1.2.1.3). Catalysed by aldehyde dehydrogenase (NAD+): PVK74_02185, PVK74_25275.
4-Aminobutyraldehyde => 4-Aminobutanoate. 4-Aminobutyraldehyde + NAD+ + H2O <=> 4-Aminobutanoate + NADH + H+ (R02549, EC 1.2.1.3). Catalysed by aldehyde dehydrogenase (NAD+): PVK74_02185, PVK74_25275.

Name of this pathway: beta-Alanine metabolism - Micromonospora chalcea
KEGG pathway mchl00410
Class: Metabolism > Metabolism of other amino acids
